Organism: Arabidopsis thaliana

Ligands in cell-cell communication lists:
AT2G05920: listed by PlantPhoneDB; from STRING
ATSBT5.2: listed by PlantPhoneDB; from STRING

Receptor: BCA4
Protein name: Beta carbonic anhydrase 4